AMP biosynthesis via de novo pathway in Pseudoalteromonas tunicata D2

Class: Purine metabolism. Proteins placed by automatic annotation (unreviewed entries).

Sub-pathway: AMP from IMP
Step 1 of 2: adenylosuccinate synthase (EC 6.3.4.4). Genes: purA (PTD2_07894, A4C8N4)
  IMP + L-aspartate + GTP = N(6)-(1,2-dicarboxyethyl)-AMP + GDP + phosphate + 2 H(+) [RHEA:15753]
Step 2 of 2: adenylosuccinate lyase (EC 4.3.2.2). Genes: PTD2_18950 (A4CC43)
  (2S)-2-[5-amino-1-(5-phospho-beta-D-ribosyl)imidazole-4-carboxamido]succinate = 5-amino-1-(5-phospho-beta-D-ribosyl)imidazole-4-carboxamide + fumarate [RHEA:23920]
  N(6)-(1,2-dicarboxyethyl)-AMP = fumarate + AMP [RHEA:16853]
